acyl-[acyl-carrier protein] thioesterase pathway in Minicystis rosea
Subsystem of Minicystis-rosea (paromita98/RECONSTRUCTION-OF-GENOME-SCALE-METABOLIC-MODEL), a genome-scale metabolic model of Minicystis rosea. It holds 6 reactions and 5 genes.

reaction | equation | compartment | EC | gene rule | PMID
Dodecanoyl-[acyl-carrier-protein] hydrolase | H2O + Dodecanoyl-ACP => H+ + ACP + ddca | cytosol | 3.1.2.21 | NZ_CP016211_1_2309254_2307209 or NZ_CP016211_1_4736361_4734124 or NZ_CP016211_1_5119726_5121930 or NZ_CP016211_1_5125871_5124018 or NZ_CP016211_1_5372550_5370310 | -
fatty-acyl-ACP hydrolase | H2O + Decanoyl-ACP => H+ + ACP + Decanoate | cytosol | 3.1.2.14 | - | -
fatty-acyl-ACP hydrolase | H2O + Myristoyl-ACP => H+ + ACP + Myristic acid | cytosol | 3.1.2.14 | - | -
fatty-acyl-ACP hydrolase | H2O + Octanoyl-ACP => H+ + ACP + octanoate | cytosol | 3.1.2.14 | - | -
fatty-acyl-ACP hydrolase | H2O + Octadecanoyl-ACP => H+ + ACP + ocdca | cytosol | 3.1.2.14 | - | -
RXN-9548 | H2O + Stearoyl-[acyl-carrier protein] => H+ + ACP + ocdca | cytosol | 3.1.2.14 | - | -

Genes: NZ_CP016211_1_2309254_2307209, NZ_CP016211_1_4736361_4734124, NZ_CP016211_1_5119726_5121930, NZ_CP016211_1_5125871_5124018, NZ_CP016211_1_5372550_5370310